Butirosin and neomycin biosynthesis in Pseudogulbenkiania sp. (strain NH8B)
Subsystem of Path2Models BMID000000141975, a genome-scale metabolic model of Pseudogulbenkiania sp. (strain NH8B). It holds 1 reaction and 1 gene.
The model assigns no subsystems; reactions are grouped by the KEGG pathway of their KEGG reaction, so a group may be only a fragment of its pathway. Arrows are two-way because the pipeline did not curate directions.

1. ATP:D-glucose 6-phosphotransferase (MNXR2720_i), EC 2.7.1.1, 2.7.1.2
   H(+) + beta-D-glucose 6-phosphate(2-) + ADP <-> ATP + D-glucopyranose  (intracellular)
   Genes: NH8B_0117